Ribosome - Paracoccidioides lutzii Pb01
KEGG pathway pbl03010
Organism: Paracoccidioides lutzii Pb01 (Eukaryotes > Fungi > Ascomycetes > Eurotiomycetes)
Projected from a reference pathway through KEGG orthologs, so not all of it need apply to this organism.
Only part of this genome's gene assignments is listed here.
Class: Genetic Information Processing > Translation

## Genes
  PAAG_11794: 5S ribosomal RNA [K01981]
  PAAG_12142: 5S ribosomal RNA [K01981]
  PAAG_04572: ribosomal protein L14 [K02875]
  PAAG_02961: hypothetical protein [K02876]
  PAAG_07955: 60S ribosomal protein L18 [K02883]
  PAAG_05233: 60S ribosomal protein L26 [K02898]
  PAAG_04201: 60S ribosomal protein L27 [K02899]
  PAAG_01939: 60S ribosomal protein L27-A [K02901]
  PAAG_02605: hypothetical protein [K02907]
  PAAG_01050: cytosolic large ribosomal subunit protein L30 [K02908]
  PAAG_00713: 60S ribosomal protein L38 [K02923]
  PAAG_00548 (PAAG_11125): large subunit ribosomal protein L5e [K02932]
  PAAG_03019: 60S ribosomal protein L6-B [K02934]
  PAAG_04998: 60S ribosomal protein L8-B [K02936]
  PAAG_07841: hypothetical protein [K02942]
  PAAG_03513: 40S ribosomal protein S18 [K02964]
  PAAG_03322: 40S ribosomal protein S20 [K02969]
  PAAG_00385: 40S ribosomal protein S23 [K02973]
  PAAG_05946: 40S ribosomal protein S27 [K02978]
  PAAG_00206: hypothetical protein [K02983]
  PAAG_08296 (PAAG_12533): small subunit ribosomal protein S4 [K02986]
  PAAG_02936: 37S ribosomal protein Mrp17 [K02990]
  PAAG_02634: ribosomal protein S6 [K02991]
  PAAG_06383: mitochondrial 37S ribosomal protein S8 [K02994]
  PAAG_07919: peptidyl-tRNA hydrolase domain-containing protein [K15033; EC 3.1.1.29]
  PAAG_07610 (PAAG_12431): small subunit ribosomal protein S23 [K17402]
  PAAG_01731: hypothetical protein [K17435]
